# Coenzyme metabolism > prenylquinone biosynthesis > plastoquinone biosynthesis > homogentisate solanesyltransferase (HST)

Organism: Prasinoderma coloniale
Source: MapMan bin assignment (PLAZA 5.0)

Genes assigned to this bin (1):
- PRCOL_00006899

Identifier: 7.8.4.1
Parent bin: Coenzyme metabolism > prenylquinone biosynthesis > plastoquinone biosynthesis
